A KEGG organism pathway
Organism: Cucurbita maxima (winter squash) (Eukaryotes > Plants > Eudicots > Cucumber family)
Genes are placed on KEGG's reference pathway by orthology. The organism may not use every step.

Reaction sequence 1 (genes listed for only part of it)
(1) L-Methionine => S-Adenosyl-L-methionine. Orthophosphate + Diphosphate + S-Adenosyl-L-methionine <=> ATP + L-Methionine + H2O (R00177, EC 2.5.1.6). Catalysed by S-adenosylmethionine synthetase: 111477898, 111481528, 111488251, 111493080, 111497829.
(2) S-Adenosyl-L-methionine => S-Adenosylmethioninamine. S-Adenosyl-L-methionine + H+ <=> S-Adenosylmethioninamine + CO2 (R00178, EC 4.1.1.50). Catalysed by S-adenosylmethionine decarboxylase: 111468605, 111479298, 111481497, 111492585, 111493976, 111494461, 111499056.
(3) S-Adenosylmethioninamine => 5'-Methylthioadenosine. S-Adenosylmethioninamine + Putrescine <=> 5'-Methylthioadenosine + Spermidine (R01920, EC 2.5.1.16). Catalysed by spermidine synthase: 111466453, 111467782, 111485649, 111491249, 111495031, 111497722.
(4) 5'-Methylthioadenosine => 5-Methylthio-D-ribose. 5'-Methylthioadenosine + H2O <=> Adenine + 5-Methylthio-D-ribose (R01401, EC 3.2.2.16). Catalysed by 5'-methylthioadenosine nucleosidase: 111468484, 111486247.
(5) 5-Methylthio-D-ribose => S-Methyl-5-thio-D-ribose 1-phosphate. ATP + 5-Methylthio-D-ribose <=> ADP + S-Methyl-5-thio-D-ribose 1-phosphate (R04143, EC 2.7.1.100). Catalysed by 5-methylthioribose kinase: 111482834.
(6) S-Methyl-5-thio-D-ribose 1-phosphate <=> S-Methyl-5-thio-D-ribulose 1-phosphate (R04420, EC 5.3.1.23). Catalysed by methylthioribose-1-phosphate isomerase: 111467061.
(7) S-Methyl-5-thio-D-ribulose 1-phosphate => 2,3-Diketo-5-methylthiopentyl-1-phosphate. S-Methyl-5-thio-D-ribulose 1-phosphate <=> 2,3-Diketo-5-methylthiopentyl-1-phosphate + H2O (R07392, EC 4.2.1.109). Catalysed by methylthioribulose 1-phosphate dehydratase / enolase-phosphatase E1: 111480956, 111482722.
(8) 2,3-Diketo-5-methylthiopentyl-1-phosphate => 2-Hydroxy-3-keto-5-methylthiopentenyl-1-phosphate. Reaction R07393. No gene is listed for this step.
(9) 2-Hydroxy-3-keto-5-methylthiopentenyl-1-phosphate => 1,2-Dihydroxy-5-(methylthio)pent-1-en-3-one. Reaction R07394. No gene is listed for this step.
- Alternative to steps 8-9: 2,3-Diketo-5-methylthiopentyl-1-phosphate => 1,2-Dihydroxy-5-(methylthio)pent-1-en-3-one. 2,3-Diketo-5-methylthiopentyl-1-phosphate + H2O <=> 1,2-Dihydroxy-5-(methylthio)pent-1-en-3-one + Orthophosphate (R07395, EC 3.1.3.77). Catalysed by methylthioribulose 1-phosphate dehydratase / enolase-phosphatase E1: 111480956, 111482722.
(10) 1,2-Dihydroxy-5-(methylthio)pent-1-en-3-one => 4-Methylthio-2-oxobutanoic acid. 1,2-Dihydroxy-5-(methylthio)pent-1-en-3-one + Oxygen <=> 4-Methylthio-2-oxobutanoic acid + Formate (R07364, EC 1.13.11.54). Catalysed by 1,2-dihydroxy-3-keto-5-methylthiopentene dioxygenase: 111473097, 111480080, 111499393.
(11) 4-Methylthio-2-oxobutanoic acid => L-Methionine. 4-Methylthio-2-oxobutanoic acid + L-Glutamate <=> L-Methionine + 2-Oxoglutarate (R07396, EC 2.6.1.5). Catalysed by tyrosine aminotransferase: 111469691, 111469693, 111469736, 111469919, 111480434. Alternatively: L-Glutamine + 4-Methylthio-2-oxobutanoic acid <=> 2-Oxoglutaramate + L-Methionine (R12507, EC 2.6.1.117). Catalysed by L-glutamine---4-(methylsulfanyl)-2-oxobutanoate aminotransferase: 111476876.

Reaction sequence 2 (genes listed for only part of it)
(1) L-Aspartate => 4-Phospho-L-aspartate. ATP + L-Aspartate <=> ADP + 4-Phospho-L-aspartate (R00480, EC 2.7.2.4). Catalysed by aspartate kinase: 111487804, 111488972; bifunctional aspartokinase / homoserine dehydrogenase 1: 111472020.
(2) 4-Phospho-L-aspartate => L-Aspartate 4-semialdehyde. L-Aspartate 4-semialdehyde + Orthophosphate + NADP+ <=> 4-Phospho-L-aspartate + NADPH + H+ (R02291, EC 1.2.1.11). Catalysed by aspartate-semialdehyde dehydrogenase: 111487985, 111491326.
(3) L-Aspartate 4-semialdehyde <=> L-Homoserine. L-Homoserine + NAD+ <=> L-Aspartate 4-semialdehyde + NADH + H+ (R01773, EC 1.1.1.3). Catalysed by bifunctional aspartokinase / homoserine dehydrogenase 1: 111472020. Alternatively: L-Homoserine + NADP+ <=> L-Aspartate 4-semialdehyde + NADPH + H+ (R01775, EC 1.1.1.3). Catalysed by bifunctional aspartokinase / homoserine dehydrogenase 1: 111472020.
(4) L-Homoserine <=> O-Succinyl-L-homoserine. Reaction R01777. No gene is listed for this step.
(5) O-Succinyl-L-homoserine => L-Cystathionine. O-Succinyl-L-homoserine + L-Cysteine <=> L-Cystathionine + Succinate (R03260, EC 2.5.1.48). Catalysed by cystathionine gamma-synthase: 111482275, 111500161.
(6) From the product of step 3: L-Homoserine => O-Phospho-L-homoserine. ATP + L-Homoserine <=> ADP + O-Phospho-L-homoserine (R01771, EC 2.7.1.39). Catalysed by homoserine kinase: 111468223.
(7) O-Phospho-L-homoserine => L-Cystathionine. O-Phospho-L-homoserine + L-Cysteine <=> L-Cystathionine + Orthophosphate (R13363, EC 2.5.1.160). Catalysed by plant cystathionine gamma-synthase: 111482275, 111500161.
(8) L-Cystathionine => L-Homocysteine. L-Cystathionine + H2O <=> L-Homocysteine + Ammonia + Pyruvate (R01286, EC 4.4.1.13). Catalysed by cysteine-S-conjugate beta-lyase: 111466006.
(9) L-Homocysteine => L-Methionine. 5-Methyltetrahydropteroyltri-L-glutamate + L-Homocysteine <=> Tetrahydropteroyltri-L-glutamate + L-Methionine (R04405, EC 2.1.1.14). Catalysed by 5-methyltetrahydropteroyltriglutamate--homocysteine methyltransferase: 111473439, 111473442, 111474318, 111479880, 111482249, 111485391.

Reaction sequence 3
(1) L-Methionine => S-Adenosyl-L-methionine. Reaction R00177 (111477898, 111481528, 111488251, 111493080, 111497829), as in step 1 of reaction sequence 1.
(2) S-Adenosyl-L-methionine => 1-Aminocyclopropane-1-carboxylate. S-Adenosyl-L-methionine <=> 1-Aminocyclopropane-1-carboxylate + 5'-Methylthioadenosine (R00179, EC 4.4.1.14). Catalysed by 1-aminocyclopropane-1-carboxylate synthase: 111478535, 111483220, 111483239, 111485190, 111491962, 111496971, 111497071; 1-aminocyclopropane-1-carboxylate synthase 1/2/6: 111479912, 111482963, 111499253, 111499264.
(3) 1-Aminocyclopropane-1-carboxylate => Ethylene. 1-Aminocyclopropane-1-carboxylate + Ascorbate + Oxygen <=> Ethylene + Cyanide ion + Dehydroascorbate + CO2 + 2 H2O (R07214, EC 1.14.17.4). Catalysed by aminocyclopropanecarboxylate oxidase: 111465402, 111469659, 111477086, 111478800, 111480303, 111485921, 111497285.

Reaction sequence 4
(1) L-Serine <=> O-Acetyl-L-serine. L-Serine + Acetyl-CoA <=> O-Acetyl-L-serine + CoA (R00586, EC 2.3.1.30). Catalysed by serine O-acetyltransferase: 111465397, 111474114, 111480608, 111497355.
(2) O-Acetyl-L-serine + Hydrogen sulfide => L-Cysteine. O-Acetyl-L-serine + Hydrogen sulfide <=> L-Cysteine + Acetate (R00897, EC 2.5.1.47). Catalysed by cysteine synthase: 111465603, 111466399, 111473555, 111473556, 111476428, 111492818, 111493685, 111495347, 111495355; L-3-cyanoalanine synthase/ cysteine synthase: 111499275.

Reaction sequence 5 (genes listed for only part of it)
(1) L-Methionine => S-Adenosyl-L-methionine. Reaction R00177 (111477898, 111481528, 111488251, 111493080, 111497829), as in step 1 of reaction sequence 1.
(2) S-Adenosyl-L-methionine => S-Adenosyl-L-homocysteine. S-Adenosyl-L-methionine + DNA cytosine <=> S-Adenosyl-L-homocysteine + 5-Methylcytosine in DNA (R04858, EC 2.1.1.37). Catalysed by DNA (cytosine-5)-methyltransferase 1: 111466330, 111485397, 111489794, 111498655; DNA (cytosine-5)-methyltransferase 3: 111493532.
(3) S-Adenosyl-L-homocysteine => L-Homocysteine. S-Adenosyl-L-homocysteine + H2O <=> Adenosine + L-Homocysteine (R00192, EC 3.13.2.1). Catalysed by adenosylhomocysteinase: 111473468, 111499104.
(4) L-Serine + L-Homocysteine => L-Cystathionine. Reaction R01290. No gene is listed for this step.

Further reactions
- L-Methionine => Methanethiol. L-Methionine + H2O <=> Methanethiol + Ammonia + 2-Oxobutanoate (R00654, EC 4.4.1.11). Catalysed by methionine-gamma-lyase: 111465256, 111469051, 111498738.
- L-Methionine => 4-Methylthio-2-oxobutanoic acid. L-Methionine + Indolepyruvate <=> 4-Methylthio-2-oxobutanoic acid + L-Tryptophan (R12055, EC 2.6.1.-). Catalysed by aromatic aminotransferase: 111488646.
- S-Adenosyl-L-methionine => Nicotianamine + 5'-Methylthioadenosine. 3 S-Adenosyl-L-methionine <=> 3 5'-Methylthioadenosine + Nicotianamine (R00075, EC 2.5.1.43). Catalysed by nicotianamine synthase: 111465632, 111485338, 111486493, 111493502.
- 1,2-Dihydroxy-5-(methylthio)pent-1-en-3-one => 3-(Methylthio)propanoate. 1,2-Dihydroxy-5-(methylthio)pent-1-en-3-one + Oxygen <=> 3-(Methylthio)propanoate + Formate + CO (R07363, EC 1.13.11.53). Catalysed by 1,2-dihydroxy-3-keto-5-methylthiopentene dioxygenase: 111473097, 111480080, 111499393.
- L-Homocysteine => L-Methionine. S-Methyl-L-methionine + L-Homocysteine <=> 2 L-Methionine (R11063, EC 2.1.1.10). Catalysed by homocysteine S-methyltransferase: 111467714, 111487630, 111488001, 111494830, 111499379.
- O-Acetyl-L-homoserine => L-Homocysteine. O-Acetyl-L-homoserine + Thiosulfate + Thioredoxin + H+ <=> L-Homocysteine + Sulfite + Thioredoxin disulfide + Acetate (R02026). Catalysed by cystathionine gamma-synthase: 111482275, 111500161.
- O-Acetyl-L-homoserine => L-Cystathionine. O-Acetyl-L-homoserine + L-Cysteine <=> L-Cystathionine + Acetate (R03217, EC 2.5.1.48). Catalysed by cystathionine gamma-synthase: 111482275, 111500161.
- O-Succinyl-L-homoserine => 2-Oxobutanoate. O-Succinyl-L-homoserine + H2O <=> 2-Oxobutanoate + Succinate + Ammonia (R00999, EC 2.5.1.48). Catalysed by cystathionine gamma-synthase: 111482275, 111500161.
- 2-Oxobutanoate <=> (S)-2-Aminobutanoate. (S)-2-Aminobutanoate + 2-Oxoglutarate <=> 2-Oxobutanoate + L-Glutamate (R10991, EC 2.6.1.42). Catalysed by branched-chain amino acid aminotransferase: 111478065, 111492027, 111496411, 111496740.
- (S)-2-Aminobutanoate => gamma-L-Glutamyl-L-2-aminobutyrate. ATP + L-Glutamate + (S)-2-Aminobutanoate <=> ADP + Orthophosphate + gamma-L-Glutamyl-L-2-aminobutyrate (R10993, EC 6.3.2.2). Catalysed by glutamate---cysteine ligase: 111468865, 111491577.
- gamma-L-Glutamyl-L-2-aminobutyrate => Ophthalmate. ATP + gamma-L-Glutamyl-L-2-aminobutyrate + Glycine <=> ADP + Orthophosphate + Ophthalmate (R10994, EC 6.3.2.3). Catalysed by glutathione synthase: 111495981, 111495982.
- 2-Oxobutanoate <=> (S)-2-Aminobutanoate. L-Alanine + 2-Oxobutanoate <=> Pyruvate + (S)-2-Aminobutanoate (R10992, EC 2.6.1.44). Catalysed by alanine-glyoxylate transaminase / (R)-3-amino-2-methylpropionate-pyruvate transaminase: 111470260, 111478223, 111479964, 111482939.
- O-Succinyl-L-homoserine => L-Homocysteine. O-Succinyl-L-homoserine + Hydrogen sulfide <=> L-Homocysteine + Succinate (R01288, EC 2.5.1.48). Catalysed by cystathionine gamma-synthase: 111482275, 111500161.
- L-Cysteine <=> Pyruvate. L-Cysteine + H2O <=> Hydrogen sulfide + Pyruvate + Ammonia (R00782, EC 4.4.1.13, 4.4.1.28). Catalysed by cysteine-S-conjugate beta-lyase: 111466006; L-cysteine desulfhydrase: 111468593, 111493740.
- 3-Sulfino-L-alanine => 3-Sulfinylpyruvate. 3-Sulfino-L-alanine + 2-Oxoglutarate <=> 3-Sulfinylpyruvate + L-Glutamate (R02619, EC 2.6.1.1). Catalysed by aspartate aminotransferase, chloroplastic: 111491805, 111496202; aspartate aminotransferase, cytoplasmic: 111476984, 111480790; aspartate aminotransferase, mitochondrial: 111468196, 111478240, 111486028.
- Mercaptopyruvate => 3-Mercaptolactate. 3-Mercaptolactate + NAD+ <=> Mercaptopyruvate + NADH + H+ (R03104, EC 1.1.1.27). Catalysed by L-lactate dehydrogenase: 111468835, 111491257.
- Mercaptopyruvate => Pyruvate. Mercaptopyruvate + Thioredoxin <=> Hydrogen sulfide + Pyruvate + Thioredoxin disulfide (R03105, EC 2.8.1.2). Catalysed by thiosulfate/3-mercaptopyruvate sulfurtransferase: 111480542, 111482701.
- L-Cysteine <=> Mercaptopyruvate. L-Cysteine + 2-Oxoglutarate <=> Mercaptopyruvate + Glutamate (R00896, EC 2.6.1.1). Catalysed by aspartate aminotransferase, chloroplastic: 111491805, 111496202; aspartate aminotransferase, cytoplasmic: 111476984, 111480790; aspartate aminotransferase, mitochondrial: 111468196, 111478240, 111486028.
- L-Cysteate <=> 3-Sulfopyruvate. L-Cysteate + 2-Oxoglutarate <=> 3-Sulfopyruvate + L-Glutamate (R02433, EC 2.6.1.1). Catalysed by aspartate aminotransferase, chloroplastic: 111491805, 111496202; aspartate aminotransferase, cytoplasmic: 111476984, 111480790; aspartate aminotransferase, mitochondrial: 111468196, 111478240, 111486028.
- D-Cysteine => Pyruvate. D-Cysteine + H2O <=> Hydrogen sulfide + Ammonia + Pyruvate (R01874, EC 4.4.1.15). Catalysed by D-cysteine desulfhydrase: 111466307, 111492816, 111495123.
- L-Cystine => Thiocysteine. L-Cystine + H2O <=> Pyruvate + Ammonia + Thiocysteine (R02408, EC 4.4.1.13). Catalysed by cysteine-S-conjugate beta-lyase: 111466006.
- O-Phospho-L-serine <=> 3-Phosphonooxypyruvate. O-Phospho-L-serine + 2-Oxoglutarate <=> 3-Phosphonooxypyruvate + L-Glutamate (R04173, EC 2.6.1.52). Catalysed by phosphoserine aminotransferase: 111470134.
- 3-Phosphonooxypyruvate <=> 3-Phospho-D-glycerate. 3-Phospho-D-glycerate + NAD+ <=> 3-Phosphonooxypyruvate + NADH + H+ (R01513, EC 1.1.1.95). Catalysed by D-3-phosphoglycerate dehydrogenase / 2-oxoglutarate reductase: 111479396, 111479899, 111482644, 111493010.
- O-Phospho-L-serine => L-Cysteine. O-Phospho-L-serine + Hydrogen sulfide <=> L-Cysteine + Orthophosphate (R07274, EC 2.5.1.47). Catalysed by cysteine synthase: 111465603, 111466399, 111473555, 111473556, 111476428, 111492818, 111493685, 111495347, 111495355.
- O-Acetyl-L-serine => S-Sulfo-L-cysteine. O-Acetyl-L-serine + Thiosulfate <=> S-Sulfo-L-cysteine + Acetate (R03132, EC 2.5.1.144). Catalysed by S-sulfo-L-cysteine synthase (O-acetyl-L-serine-dependent): 111482202.
- (2R)-3-Sulfolactate <=> 3-Sulfopyruvate. (2R)-3-Sulfolactate + NAD+ <=> 3-Sulfopyruvate + NADH + H+ (R07136, EC 1.1.1.37). Catalysed by malate dehydrogenase: 111479208, 111494766, 111498914; malate dehydrogenase: 111471234, 111477593, 111480781, 111482765, 111484814, 111496925.

Compounds on the reference map, across all species
S-Adenosyl-L-methionine; S-Adenosyl-L-homocysteine; Pyruvate; L-Alanine; L-Aspartate; Glutathione; Sulfate; L-Serine; L-Methionine; Sulfite; L-Cysteine; 2-Oxobutanoate; L-Homocysteine; 5'-Methylthioadenosine; 3-Phospho-D-glycerate; L-Homoserine; Hydrogen sulfide; Methanethiol; L-Aspartate 4-semialdehyde; L-Cystine; L-Cysteate; 3-Sulfino-L-alanine; D-Cysteine; Mercaptopyruvate; O-Acetyl-L-serine; O-Phospho-L-serine; O-Acetyl-L-homoserine; O-Phospho-L-homoserine; O-Succinyl-L-homoserine; S-Adenosylmethioninamine; 4-Methylthio-2-oxobutanoic acid; 1-Aminocyclopropane-1-carboxylate; L-Homocystine; Thiocysteine; Dehydroalanine; L-Cystathionine; (S)-2-Aminobutanoate; L-Methionine S-oxide; 4-Phospho-L-aspartate; 5-Methylthio-D-ribose; N-Formylmethionine; 3-Phosphonooxypyruvate; S-Inosyl-L-homocysteine; S-Ribosyl-L-homocysteine; S-Methyl-5-thio-D-ribose 1-phosphate; S-Methyl-5-thio-D-ribulose 1-phosphate; Nicotianamine; Aminoacyl-L-methionine; S-Glutathionyl-L-cysteine; 3-Sulfinylpyruvate; 3-Sulfopyruvate; 3-Mercaptolactate; S-Sulfo-L-cysteine; Ethylene; 3-(Methylthio)propanoate; Sulfur dioxide; 1-Deoxy-D-xylulose 5-phosphate; HSO3-; (S)-3-Sulfolactate; (2R)-3-Sulfolactate; 1,2-Dihydroxy-5-(methylthio)pent-1-en-3-one; 2,3-Diketo-5-methylthiopentyl-1-phosphate; 2-Hydroxy-3-keto-5-methylthiopentenyl-1-phosphate; N-Acyl-L-homoserine lactone; 5'-S-Methyl-5'-thioinosine; gamma-L-Glutamyl-L-2-aminobutyrate; Ophthalmate; S-Methyl-1-thio-D-xylulose 5-phosphate

This pathway is Cysteine and methionine metabolism - Cucurbita maxima (winter squash).
KEGG pathway cmax00270
Class: Metabolism > Amino acid metabolism

Cysteine and methionine are sulfur-containing amino acids. Cysteine is synthesized from serine through different pathways in different organism groups. In bacteria and plants, cysteine is converted from serine (via acetylserine) by transfer of hydrogen sulfide. In animals, methionine-derived homocysteine is used as sulfur source and its condensation product with serine (cystathionine) is converted to cysteine. Cysteine is metabolized to pyruvate in multiple routes. Methionine is an essential amino acid, which animals cannot synthesize. In bacteria and plants, methionine is synthesized from aspartate. S-Adenosylmethionine (SAM), synthesized from methionine and ATP, is a methyl group donor in many important transfer reactions including DNA methylation for regulation of gene expression. SAM may also be used to regenerate methionine in the methionine salvage pathway.

Modules complete in this genome
- Cysteine biosynthesis, serine => cysteine (M00021)
- Ethylene biosynthesis, methionine => ethylene (M00368)
- Methionine salvage pathway (M00034)
- Methionine biosynthesis, aspartate => homoserine => methionine (M00017)

Related pathways
- Glycolysis / Gluconeogenesis; Alanine, aspartate and glutamate metabolism; Glycine, serine and threonine metabolism; Valine, leucine and isoleucine biosynthesis; Taurine and hypotaurine metabolism; Glutathione metabolism; Pyruvate metabolism; Propanoate metabolism; Pantothenate and CoA biosynthesis; Terpenoid backbone biosynthesis; Sulfur metabolism
